# Shisa3
Organism: Rattus norvegicus (translated from human by orthology)
Evidence: text mining, prediction, high-throughput screens or automatic expansion of pathway diagrams; not curated as such by hand
Identifier: B5DF81

Text-mined or predicted regulation:
1. Transcription factors without a cited paper, each regulates transcription of Shisa3: A0A8I5ZMQ8, Esr1, Fos, Foxa1, Gata2, Prdm14, Tp53 [PAZAR, DoRothEA confidence D]; A0A8I6AEB9 [ReMap, DoRothEA confidence D]